Tetrahydrofolate biosynthesis in Flavobacterium noncentrifugens

Class: Cofactor biosynthesis. Proteins placed by automatic annotation (unreviewed entries).

Sub-pathway: 2-amino-4-hydroxy-6-hydroxymethyl-7,8-dihydropteridine diphosphate from 7,8-dihydroneopterin triphosphate
Step 3 of 4: dihydroneopterin aldolase (EC 4.1.2.25). Genes: SAMN04487935_0741 (A0A1G8SXY8)
  7,8-dihydroneopterin = 6-hydroxymethyl-7,8-dihydropterin + glycolaldehyde [RHEA:10540]

Sub-pathway: 7,8-dihydrofolate from 2-amino-4-hydroxy-6-hydroxymethyl-7,8-dihydropteridine diphosphate and 4-aminobenzoate
Step 1 of 2: dihydropteroate synthase (EC 2.5.1.15). Genes: SAMN04487935_1721 (A0A1G8WBS5)
  (7,8-dihydropterin-6-yl)methyl diphosphate + 4-aminobenzoate = 7,8-dihydropteroate + diphosphate [RHEA:19949]

Sub-pathway: 5,6,7,8-tetrahydrofolate from 7,8-dihydrofolate
Step 1 of 1: dihydrofolate reductase (EC 1.5.1.3). Genes: SAMN04487935_3122 (A0A1G9B029)
  (6S)-5,6,7,8-tetrahydrofolate + NADP(+) = 7,8-dihydrofolate + NADPH + H(+) [RHEA:15009]

Not placed at a step:
Other members. Genes: SAMN04487935_0267 (A0A1G8RSV0)
